IMP biosynthesis via de novo pathway in Streptomyces tsukubensis

Class: Purine metabolism. Proteins placed by automatic annotation (unreviewed entries).

Sub-pathway: IMP from 5-formamido-1-(5-phospho-D-ribosyl)imidazole-4-carboxamide
Step 1 of 1: IMP cyclohydrolase (EC 3.5.4.10); phosphoribosylaminoimidazolecarboxamide formyltransferase (EC 2.1.2.3). Genes: purH (B1H18_25420, A0A1V4A485)
  IMP + H2O = 5-formamido-1-(5-phospho-D-ribosyl)imidazole-4-carboxamide [RHEA:18445]
  (6R)-10-formyltetrahydrofolate + 5-amino-1-(5-phospho-beta-D-ribosyl)imidazole-4-carboxamide = 5-formamido-1-(5-phospho-D-ribosyl)imidazole-4-carboxamide + (6S)-5,6,7,8-tetrahydrofolate [RHEA:22192]

Sub-pathway: N(1)-(5-phospho-D-ribosyl)glycinamide from 5-phospho-alpha-D-ribose 1-diphosphate
Step 1 of 2: amidophosphoribosyltransferase (EC 2.4.2.14). Genes: purF (B1H18_22435, A0A1V4A5E7)
  5-phospho-beta-D-ribosylamine + L-glutamate + diphosphate = 5-phospho-alpha-D-ribose 1-diphosphate + L-glutamine + H2O [RHEA:14905]
Step 2 of 2: phosphoribosylamine--glycine ligase (EC 6.3.4.13). Genes: purD (B1H18_22335, A0A1V4A5G8)
  5-phospho-beta-D-ribosylamine + glycine + ATP = N(1)-(5-phospho-beta-D-ribosyl)glycinamide + ADP + phosphate + H(+) [RHEA:17453]

Sub-pathway: N(2)-formyl-N(1)-(5-phospho-D-ribosyl)glycinamide from N(1)-(5-phospho-D-ribosyl)glycinamide (10-formyl THF route)
Step 1 of 1: phosphoribosylglycinamide formyltransferase 1 (EC 2.1.2.2). Genes: purN (B1H18_25425, A0A1V4A365)
  N(1)-(5-phospho-beta-D-ribosyl)glycinamide + (6R)-10-formyltetrahydrofolate = N(2)-formyl-N(1)-(5-phospho-beta-D-ribosyl)glycinamide + (6S)-5,6,7,8-tetrahydrofolate + H(+) [RHEA:15053]

Sub-pathway: 5-amino-1-(5-phospho-D-ribosyl)imidazole from N(2)-formyl-N(1)-(5-phospho-D-ribosyl)glycinamide
Step 1 of 2: phosphoribosylformylglycinamidine synthase (EC 6.3.5.3). Genes: purL (B1H18_22405, A0A1V4A5I2), purS (B1H18_22395, A0A1V4A5K9)
  N(2)-formyl-N(1)-(5-phospho-beta-D-ribosyl)glycinamide + L-glutamine + ATP + H2O = 2-formamido-N(1)-(5-O-phospho-beta-D-ribosyl)acetamidine + L-glutamate + ADP + phosphate + H(+) [RHEA:17129]
Step 1 of 2: phosphoribosylformylglycinamidine synthase (EC 6.3.5.3); glutaminase (EC 3.5.1.2). Genes: purQ (B1H18_22400, A0A1V4A4H8)
  N(2)-formyl-N(1)-(5-phospho-beta-D-ribosyl)glycinamide + L-glutamine + ATP + H2O = 2-formamido-N(1)-(5-O-phospho-beta-D-ribosyl)acetamidine + L-glutamate + ADP + phosphate + H(+) [RHEA:17129]
  L-glutamine + H2O = L-glutamate + NH4(+) [RHEA:15889]
Step 2 of 2: phosphoribosylformylglycinamidine cyclo-ligase (EC 6.3.3.1). Genes: purM (B1H18_22440, A0A1V4A5J6)
  2-formamido-N(1)-(5-O-phospho-beta-D-ribosyl)acetamidine + ATP = 5-amino-1-(5-phospho-beta-D-ribosyl)imidazole + ADP + phosphate + H(+) [RHEA:23032]

Sub-pathway: 5-amino-1-(5-phospho-D-ribosyl)imidazole-4-carboxylate from 5-amino-1-(5-phospho-D-ribosyl)imidazole (N5-CAIR route)
Step 1 of 2: 5-(carboxyamino)imidazole ribonucleotide synthase (EC 6.3.4.18). Genes: purK (B1H18_27915, A0A1V4A2B4)
  5-amino-1-(5-phospho-beta-D-ribosyl)imidazole + hydrogencarbonate + ATP = 5-carboxyamino-1-(5-phospho-D-ribosyl)imidazole + ADP + phosphate + 2 H(+) [RHEA:19317]
Step 2 of 2: 5-(carboxyamino)imidazole ribonucleotide mutase (EC 5.4.99.18). Genes: purE (B1H18_27910, A0A1V4A1N0)
  5-carboxyamino-1-(5-phospho-D-ribosyl)imidazole + H(+) = 5-amino-1-(5-phospho-D-ribosyl)imidazole-4-carboxylate [RHEA:13193]

Sub-pathway: 5-amino-1-(5-phospho-D-ribosyl)imidazole-4-carboxamide from 5-amino-1-(5-phospho-D-ribosyl)imidazole-4-carboxylate
Step 1 of 2: phosphoribosylaminoimidazolesuccinocarboxamide synthase (EC 6.3.2.6). Genes: purC (B1H18_22350, A0A1V4A568)
  5-amino-1-(5-phospho-D-ribosyl)imidazole-4-carboxylate + L-aspartate + ATP = (2S)-2-[5-amino-1-(5-phospho-beta-D-ribosyl)imidazole-4-carboxamido]succinate + ADP + phosphate + 2 H(+) [RHEA:22628]
Step 2 of 2: adenylosuccinate lyase (EC 4.3.2.2). Genes: B1H18_19015 (A0A1V4A6M8)
  N(6)-(1,2-dicarboxyethyl)-AMP = fumarate + AMP [RHEA:16853]
  (2S)-2-[5-amino-1-(5-phospho-beta-D-ribosyl)imidazole-4-carboxamido]succinate = 5-amino-1-(5-phospho-beta-D-ribosyl)imidazole-4-carboxamide + fumarate [RHEA:23920]

Sub-pathway: formate from 10-formyl-5,6,7,8-tetrahydrofolate
Step 1 of 1: formyltetrahydrofolate deformylase (EC 3.5.1.10). Genes: purU (B1H18_30465, A0A1V4A1A1)
  (6R)-10-formyltetrahydrofolate + H2O = (6S)-5,6,7,8-tetrahydrofolate + formate + H(+) [RHEA:19833]
